Organism: Lachnoclostridium phytofermentans ISDg. Proteins placed by automatic annotation (unreviewed entries).

Sub-pathway: L-leucine from 3-methyl-2-oxobutanoate
Step 1 of 4: 2-isopropylmalate synthase (EC 2.3.3.13). Genes: leuA (Cphy_3548, A9KIN4)
  3-methyl-2-oxobutanoate + acetyl-CoA + H2O = (2S)-2-isopropylmalate + CoA + H(+) [RHEA:21524]
Step 3 of 4: 3-isopropylmalate dehydrogenase (EC 1.1.1.85). Genes: leuB (Cphy_3358, A9KT81)
  (2R,3S)-3-isopropylmalate + NAD(+) = 4-methyl-2-oxopentanoate + CO2 + NADH [RHEA:32271]
Step 4 of 4: branched-chain-amino-acid transaminase (EC 2.6.1.42). Genes: Cphy_0537 (A9KI90)
  L-isoleucine + 2-oxoglutarate = (S)-3-methyl-2-oxopentanoate + L-glutamate [RHEA:24801]
  L-leucine + 2-oxoglutarate = 4-methyl-2-oxopentanoate + L-glutamate [RHEA:18321]
  L-valine + 2-oxoglutarate = 3-methyl-2-oxobutanoate + L-glutamate [RHEA:24813]

Not placed at a step:
Other members. Genes: Cphy_3171 (A9KRN2)

Pathway: L-leucine biosynthesis (amino-acid biosynthesis) in Lachnoclostridium phytofermentans ISDg.
